One subsystem of Gut microbiome atlas model msp_1166, a genome-scale metabolic model of unclassified Clostridiales 1 (metagenomic species pangenome msp_1166): 16 reactions.
The model file names no subsystems; reactions are grouped by the subsystem or pathway that their identifiers have in BiGG, VMH, KEGG or MetaCyc, so a group may be only a fragment of its pathway.

- ATP + Oxaloacetate + H+ -> ADP + CO2 + Phosphoenolpyruvate in the cytosol. ATP:oxaloacetate carboxy-lyase (transphosphorylating) (EC 4.1.1.49), no gene assigned.
- ADP + Phosphoenolpyruvate -> ATP + Pyruvate in the cytosol. ATP:pyruvate O2-phosphotransferase (EC 2.7.1.40), no gene assigned.
- Pyruvate + TPP + H+ -> CO2 + 2-Hydroxyethyl-ThPP in the cytosol. pyruvate:thiamin diphosphate acetaldehydetransferase (EC 1.2.4.1, 2.2.1.6, 4.1.1.1), no gene assigned.
- NADH + Pyruvate + H+ -> NAD + L-Lactate in the cytosol. (S)-Lactate:NAD+ oxidoreductase (EC 1.1.1.27), no gene assigned.
- CoA + Pyruvate + 2 Oxidizedferredoxin -> CO2 + Acetyl-CoA + 2 H+ + 2 Reducedferredoxin in the cytosol. pyruvate:ferredoxin 2-oxidoreductase (CoA-acetylating) (EC 1.2.7.1), no gene assigned.
- Acetyl-CoA + Dihydrolipoamide <-> CoA + S-Acetyldihydrolipoamide in the cytosol. acetyl-CoA:enzyme N6-(dihydrolipoyl)lysine S-acetyltransferase (EC 2.3.1.12), no gene assigned.
- 2-Phospho-D-glycerate <-> H2O + Phosphoenolpyruvate in the cytosol. 2-Phospho-D-glycerate hydro-lyase (EC 4.2.1.11), no gene assigned.
- Glucose-1-phosphate <-> D-glucose-6-phosphate in the cytosol. alpha-D-Glucose 1-phosphate 1,6-phosphomutase (EC 5.4.2.2, 5.4.2.5), no gene assigned.
- D-glucose-6-phosphate <-> beta-D-Glucose 6-phosphate in the cytosol. alpha-D-Glucose 6-phosphate ketol-isomerase (EC 5.1.3.15, 5.3.1.9), no gene assigned.
- beta-D-Glucose 6-phosphate <-> D-fructose-6-phosphate in the cytosol. beta-D-Glucose 6-phosphate ketol-isomerase (EC 5.3.1.9), no gene assigned.
- Glyceraldehyde3-phosphate <-> Glycerone-phosphate in the cytosol. D-Glyceraldehyde-3-phosphate ketol-isomerase (EC 5.3.1.1), no gene assigned.
- NAD + Phosphate + Glyceraldehyde3-phosphate <-> NADH + 1,3-Bisphospho-D-glycerate in the cytosol. D-Glyceraldehyde-3-phosphate:NAD+ oxidoreductase(phosphorylating) (EC 1.2.1.12, 1.2.1.13, 1.2.1.59), no gene assigned.
- ADP + 1,3-Bisphospho-D-glycerate -> ATP + H+ + 3-Phosphoglycerate in the cytosol. ATP:3-phospho-D-glycerate 1-phosphotransferase (EC 2.7.2.3), no gene assigned.
- 2-Phospho-D-glycerate <-> 3-Phosphoglycerate in the cytosol. 2-Phospho-D-glycerate 2,3-phosphomutase (EC 5.4.2.1, 5.4.2.4), no gene assigned.
- D-Glucose <-> beta-D-Glucose in the cytosol. alpha-D-Glucose 1-epimerase (EC 5.1.3.3), no gene assigned.
- ATP + beta-D-Glucose -> ADP + beta-D-Glucose 6-phosphate in the cytosol. ATP:D-glucose 6-phosphotransferase (EC 2.7.1.1, 2.7.1.2), no gene assigned.

Subsystem: Glycolysis / Gluconeogenesis